Pathway: Sesquiterpenoid and triterpenoid biosynthesis - Fusarium falciforme
KEGG pathway ffc00909
Organism: Fusarium falciforme (Eukaryotes > Fungi > Ascomycetes > Sordariomycetes)
Derived from the reference map by orthology, which does not show that the pathway is active here.
Class: Metabolism > Metabolism of terpenoids and polyketides

Sesquiterpenoids (C15 terpenoids) are a group of terpenoids consisting of three isoprene units. They are derive from farnesyl diphosphate (FPP) and can be cyclized to produce various skeletal structures. Sesquiterpenoid biosynthesis begins with the loss of diphosphate from FPP under the action of sesquiterpene synthesis enzymes, generating an allylic cation that is highly susceptible to intramolecular attacks. Cyclization of the farnesyl cation may take place onto either of the remaining double bonds with the result that 6-, 10-, or 11-membered rings may be formed. Many sesquiterpenoids have been isolated from plants, fungi, marine organisms, and Streptomyces species. This map shows a few examples of acyclic and cyclic sesquiterpenoids.

## Reactions
trans,trans-Farnesyl diphosphate => Presqualene diphosphate. 2 trans,trans-Farnesyl diphosphate <=> Diphosphate + Presqualene diphosphate (R00702, EC 2.5.1.21). Catalysed by farnesyl-diphosphate farnesyltransferase: NCS54_00165900.
Presqualene diphosphate => Squalene. Presqualene diphosphate + NADPH + H+ <=> Diphosphate + Squalene + NADP+ (R02872, EC 2.5.1.21). Catalysed by farnesyl-diphosphate farnesyltransferase: NCS54_00165900.
Squalene => (S)-2,3-Epoxysqualene. Squalene + Oxygen + [Reduced NADPH---hemoprotein reductase] <=> (S)-2,3-Epoxysqualene + [Oxidized NADPH---hemoprotein reductase] + H2O (R02874, EC 1.14.14.17). Catalysed by squalene monooxygenase: NCS54_00240700.
trans,trans-Farnesyl diphosphate => Trichodiene. trans,trans-Farnesyl diphosphate <=> Trichodiene + Diphosphate (R02306, EC 4.2.3.6). Catalysed by trichodiene synthase: NCS54_01458300.
